Organism: Corynebacterium alimapuense. Proteins placed by automatic annotation (unreviewed entries).

Sub-pathway: L-valine from pyruvate
Step 1 of 4: acetolactate synthase (EC 2.2.1.6). Genes: C5L39_07495 (A0A3M8K569), C5L39_07490 (A0A3M8K5H5)
  2 pyruvate + H(+) = (2S)-2-acetolactate + CO2 [RHEA:25249]
Step 2 of 4: ketol-acid reductoisomerase (NADP(+)) (EC 1.1.1.86); ketol-acid reductoisomerase [NAD(P)(+)] (EC 1.1.1.383). Genes: ilvC (C5L39_07485, A0A3M8K654)
  (2R)-2,3-dihydroxy-3-methylbutanoate + NADP(+) = (2S)-2-acetolactate + NADPH + H(+) [RHEA:22068]
  (2R,3R)-2,3-dihydroxy-3-methylpentanoate + NADP(+) = (S)-2-ethyl-2-hydroxy-3-oxobutanoate + NADPH + H(+) [RHEA:13493]
Step 3 of 4: dihydroxy-acid dehydratase (EC 4.2.1.9). Genes: ilvD (C5L39_07510, A0A3M8K552)
  (2R,3R)-2,3-dihydroxy-3-methylpentanoate = (S)-3-methyl-2-oxopentanoate + H2O [RHEA:27694]
  (2R)-2,3-dihydroxy-3-methylbutanoate = 3-methyl-2-oxobutanoate + H2O [RHEA:24809]
Step 4 of 4: branched-chain-amino-acid transaminase (EC 2.6.1.42). Genes: C5L39_03985 (A0A3M8K9F4)
  L-leucine + 2-oxoglutarate = 4-methyl-2-oxopentanoate + L-glutamate [RHEA:18321]
  L-valine + 2-oxoglutarate = 3-methyl-2-oxobutanoate + L-glutamate [RHEA:24813]
  L-isoleucine + 2-oxoglutarate = (S)-3-methyl-2-oxopentanoate + L-glutamate [RHEA:24801]

Pathway: L-valine biosynthesis (amino-acid biosynthesis) in Corynebacterium alimapuense.
